Reactions with no subsystem in Eubacterium brachy ATCC 33089
Subsystem of AGORA2 Eubacterium brachy ATCC 33089, a genome-scale metabolic model of Eubacterium brachy ATCC 33089, version 2.01. It holds 4 reactions and 12 genes.

1. cytochrome oxidase bd (ubiquinol-8: 2 protons) (CYTBD), EC 1.10.3.14
   2 H+ [cytosol] + 0.5 O2 [cytosol] + Ubiquinol-8 [cytosol] => H2O [cytosol] + 2 H+ [extracellular space] + Ubiquinone-8 [cytosol]
   Genes: unknown genes and (g.209880.CDS.619 or g.209880.CDS.1378 or g.209880.CDS.1029 or g.209880.CDS.1210 or g.209880.CDS.707) and unknown gene and (g.209880.CDS.659 or g.209880.CDS.532 or g.209880.CDS.1351 or g.209880.CDS.1405 or g.209880.CDS.472 or g.209880.CDS.1094) and unknown gene

2. flavin reductase (NAD) (FLVRx), EC 1.5.1.36, 1.5.1.41
   H+ + NADH + Riboflavin => NAD+ + Reduced riboflavin  (cytosol)
   Genes: g.209880.CDS.1117

3. hydrogen:ferredoxin oxidoreductase (HYD4), EC 1.12.7.2
   Reduced ferredoxin => Oxidized ferredoxin + Hydrogen  (cytosol)

4. biomass103
   0.0079397 10-Formyltetrahydrofolate + 0.0079397 2-Demethylmenaquinone 8 + 0.0079397 5-Methyltetrahydrofolate + 0.0079397 acyl carrier protein + 0.0018061 Peptidoglycan polymer (n subunits) + 0.0079397 Adenosylcobalamin + 0.0018061 Anteisoheptadecanoyllipoteichoic acid (n=24), linked, unsubstituted + 0.0018061 Anteisoheptadecanoyllipoteichoic acid (n=24), linked, N-acetyl-D-glucosamine + 0.0018061 Anteisoheptadecanoyllipoteichoic acid (n=24), linked, D-alanine substituted + 0.0018061 Anteisoheptadecanoyllipoteichoic acid (n=24), linked, glucose substituted + 0.26756 L-alanine + 0.0079397 S-Adenosyl-L-methionine + 0.1934 L-arginine + 0.14833 L-asparagine + 0.14833 L-aspartate + 41.2914 ATP + 0.0079397 calcium(2+) + 0.0079397 Chloride + 0.0085871 cardiolipin (tetraoctadecanoyl, n-C18:0) + 0.0085871 cardiolipin (14-methyl-hexadecanoyl, anteiso-C17) + 0.0085871 cardiolipin (15-methyl-hexadecanoyl, iso-C17) + 0.0079397 CoA + 0.0079397 Co2+ + 0.026124 CTP + 0.0079397 Cu2+ + 0.056954 L-cysteine + 0.016688 dATP + 0.010189 dCTP + 0.010189 dGTP + DNA replication + 0.016688 dTTP + 0.0079397 FAD + 0.0079397 Fe2+ + 0.0079397 Fe3+ + 0.26101 L-glutamine + 0.26101 L-glutamate + 0.40933 Glycine + 0.0018061 glycerol teichoic acid (n=45), linked, unsubstituted + 0.0018061 glycerol teichoic acid (n=45), linked, D-ala substituted + 0.0018061 glycerol teichoic acid (n=45), linked, glucose substituted + 0.0079397 Reduced glutathione + 0.042403 GTP + 41.257 H+ + 0.081948 L-histidine + 0.0018061 Isoheptadecanoyllipoteichoic acid (n=24), linked, unsubstituted + 0.0018061 Isoheptadecanoyllipoteichoic acid (n=24), linked, N-acetyl-D-glucosamine + 0.0018061 Isoheptadecanoyllipoteichoic acid (n=24), linked, D-alanine substituted + 0.0018061 Isoheptadecanoyllipoteichoic acid (n=24), linked, glucose substituted + 0.27043 L-isoleucine + 0.0079397 potassium + 0.34746 L-leucine + 0.3237 L-lysine + 0.1135 L-methionine + 0.0079397 magnesium + 0.0079397 Mn2+ + 0.0079397 Menaquinone 8 + 0.0079397 NAD+ + 0.0079397 NADP+ + 0.0085871 phosphatidylethanolamine (dioctadecanoyl, n-C18:0) + 0.0085871 Phosphatidylethanolamine (14-methyl-hexadecanoyl, anteiso-C17) + 0.0085871 Phosphatidylethanolamine (15-methyl-hexadecanoyl, iso-C17) + 0.0085871 Phosphatidylglycerol (dioctadecanoyl, n-C18:0) + 0.0085871 Phosphatidylglycerol (14-methyl-hexadecanoyl, anteiso-C17) + 0.0085871 Phosphatidylglycerol (15-methyl-hexadecanoyl, iso-C17) + 0.17619 L-phenylalanine + 0.0079397 Protoheme + 0.16103 L-proline + Protein biosynthesis + 0.0079397 Putrescine + 0.0079397 Pyridoxal 5-phosphate + 0.0079397 Ubiquinone-8 + 0.0079397 Riboflavin + RNA transcription + 0.21675 L-serine + 0.0079397 Siroheme + 0.0079397 sulfate + 0.0079397 Spermidine + 0.0018061 Stearoyllipoteichoic acid (n=24), linked, unsubstituted + 0.0018061 Stearoyllipoteichoic acid (n=24), linked, N-acetyl-D-glucosamine + 0.0018061 Stearoyllipoteichoic acid (n=24), linked, D-alanine substituted + 0.0018061 Stearoyllipoteichoic acid (n=24), linked, glucose substituted + 0.0018061 minor teichoic acid (acetylgalactosamine glucose phosphate, n=30) + 0.0079397 5,6,7,8-Tetrahydrofolate + 0.0079397 Thiamine diphosphate + 0.18684 L-threonine + 0.054496 L-tryptophan + 0.11104 L-tyrosine + 0.0018061 Undecaprenyl diphosphate + 0.028225 UTP + 0.30772 L-valine + 0.0079397 Zinc => 0.0072242 Peptidoglycan polymer (n-1 subunits) + 41.257 ADP + 0.0079397 apoprotein + Produced biomass + 0.0079397 Cobinamide + 0.0079397 5,6-Dimethylbenzimidazole + 45.354 H2O + 41.2491 phosphate + 0.1849 Diphosphate  (cytosol)